EMBL GEMs Caldalkalibacillus thermarum TA2 A1: Inorganic Ion Transport and Metabolism
Organism: Caldalkalibacillus thermarum TA2 A1
20 reactions and 9 genes.
The model file names no subsystems; reactions are grouped by the subsystem or pathway that their identifiers have in BiGG, VMH, KEGG or MetaCyc, so a group may be only a fragment of its pathway.

1. Arsenate reductase, EC 1.20.4.1
   Arsenate + 2 Reduced glutathione => Arsenite + Oxidized glutathione + H2O  (cytosol)
   Genes: WP_083813930.1

2. Calcium / sodium antiporter (1:1)
   Calcium [cytosol] + Sodium [periplasm] <=> Sodium [cytosol] + Calcium [periplasm]
   Genes: WP_007504340.1 or WP_007505334.1

3. Chloride transport out via proton antiport (2:1) (periplasm)
   H+ [cytosol] + 2 Chloride [periplasm] => 2 Chloride [cytosol] + H+ [periplasm]

4. Cobalt (Co+2) ABC transporter (periplasm)
   ATP [cytosol] + Co2+ [cytosol] + H2O [cytosol] => ADP [cytosol] + H+ [cytosol] + Phosphate [cytosol] + Co2+ [periplasm]
   Genes: WP_083813879.1

5. Cuprous Oxidase (Cu+1), EC 1.16.3
   4 Cu+ + 4 H+ + O2 => 4 Cu2+ + 2 H2O  (periplasm)
   Genes: WP_007502678.1

6. Copper transport in via permease (no H+)
   Cu2+ [periplasm] => Cu2+ [cytosol]

7. Copper (Cu+2) ABC transporter (periplasm), EC 3.6.3.4
   ATP [cytosol] + Cu2+ [cytosol] + H2O [cytosol] => ADP [cytosol] + H+ [cytosol] + Phosphate [cytosol] + Cu2+ [periplasm]
   Genes: WP_083813879.1

8. FMNH2-dependent monooxygenase (butanesulfonate), EC 1.14.14.5
   Butanesulfonate + Reduced FMN + O2 => Butanal + FMN + H+ + H2O + Sulfite  (cytosol)

9. Ferroxidase, EC 1.16.3.1
   4 Fe2+ + 4 H+ + O2 => 4 Fe3+ + 2 H2O  (periplasm)
   Genes: WP_007502678.1

10. Iron (III) transport via ABC system (periplasm to cytoplasm), EC 3.6.3.30
   ATP [cytosol] + H2O [cytosol] + Fe3+ [periplasm] => ADP [cytosol] + Fe3+ [cytosol] + H+ [cytosol] + Phosphate [cytosol]
   Genes: WP_007504982.1 and WP_007504983.1 and WP_007506214.1

11. Mercury (Hg+2) ABC transporter (periplasm)
   ATP [cytosol] + H2O [cytosol] + Hg2+ [cytosol] => ADP [cytosol] + H+ [cytosol] + Phosphate [cytosol] + Hg2+ [periplasm]
   Genes: WP_083813879.1

12. Magnesium (Mg+2) ABC transporter (ubtake, periplasm), EC 3.6.3.2
   ATP [cytosol] + H2O [cytosol] + Magnesium [periplasm] => ADP [cytosol] + H+ [cytosol] + Magnesium [cytosol] + Phosphate [cytosol]
   Genes: WP_007503624.1

13. Molybdate transport via ABC system (periplasm), EC 3.6.3.29
   ATP [cytosol] + H2O [cytosol] + Molybdate [periplasm] => ADP [cytosol] + H+ [cytosol] + Molybdate [cytosol] + Phosphate [cytosol]

14. Ammonia reversible transport (periplasm)
   Ammonium [periplasm] <=> Ammonium [cytosol]
   Genes: none (spontaneous)

15. Nickle (Ni+2) ABC transporter (periplasm), EC 3.6.3.24
   ATP [cytosol] + H2O [cytosol] + Nickel [cytosol] => ADP [cytosol] + H+ [cytosol] + Phosphate [cytosol] + Nickel [periplasm]
   Genes: WP_083813879.1

16. O2 transport via diffusion (periplasm)
   O2 [periplasm] <=> O2 [cytosol]
   Genes: none (spontaneous)

17. Sulfate transport in via proton symport (periplasm to cytoplasm)
   H+ [periplasm] + Sulfate [periplasm] => H+ [cytosol] + Sulfate [cytosol]

18. Zinc (Zn+2) ABC transporter, efflux (periplasm), EC 3.6.3.5
   ATP [cytosol] + H2O [cytosol] + Zinc [cytosol] => ADP [cytosol] + H+ [cytosol] + Phosphate [cytosol] + Zinc [periplasm]
   Genes: WP_083813879.1

19. Cadmium (Cd+2) ABC transporter (periplasm), EC 3.6.3.46
   ATP [cytosol] + Cadmium [cytosol] + H2O [cytosol] => ADP [cytosol] + H+ [cytosol] + Phosphate [cytosol] + Cadmium [periplasm]
   Genes: WP_083813879.1

20. Cadmium (+2) transport in via permease (no H+)
   Cadmium [periplasm] => Cadmium [cytosol]